UMP biosynthesis via de novo pathway in Legionella santicrucis

Class: Pyrimidine metabolism. Proteins placed by automatic annotation (unreviewed entries).

Sub-pathway: (S)-dihydroorotate from bicarbonate
Step 1 of 3: carbamoyl-phosphate synthase (glutamine-hydrolyzing) (EC 6.3.5.5); glutaminase (EC 3.5.1.2). Genes: carA (Lsan_0891, A0A0W0Z6Z6)
  hydrogencarbonate + L-glutamine + 2 ATP + H2O = carbamoyl phosphate + L-glutamate + 2 ADP + phosphate + 2 H(+) [RHEA:18633]
  L-glutamine + H2O = L-glutamate + NH4(+) [RHEA:15889]
Step 1 of 3: carbamoyl-phosphate synthase (glutamine-hydrolyzing) (EC 6.3.5.5); carbamoyl-phosphate synthase (ammonia) (EC 6.3.4.16). Genes: carB (Lsan_1210, A0A0W0Z3U8)
  hydrogencarbonate + L-glutamine + 2 ATP + H2O = carbamoyl phosphate + L-glutamate + 2 ADP + phosphate + 2 H(+) [RHEA:18633]
  hydrogencarbonate + NH4(+) + 2 ATP = carbamoyl phosphate + 2 ADP + phosphate + 2 H(+) [RHEA:18029]
Step 2 of 3: aspartate carbamoyltransferase (EC 2.1.3.2). Genes: pyrB (Lsan_3737, A0A0W0Y9F6)
  carbamoyl phosphate + L-aspartate = N-carbamoyl-L-aspartate + phosphate + H(+) [RHEA:20013]
Step 3 of 3: dihydroorotase (EC 3.5.2.3). Genes: pyrC (Lsan_3931, A0A0W0Y977)
  (S)-dihydroorotate + H2O = N-carbamoyl-L-aspartate + H(+) [RHEA:24296]

Sub-pathway: orotate from (S)-dihydroorotate (quinone route)
Step 1 of 1: dihydroorotate dehydrogenase (quinone) (EC 1.3.5.2). Genes: pyrD (Lsan_3073, A0A0W0YHE8)
  (S)-dihydroorotate + a quinone = orotate + a quinol [RHEA:30187]

Sub-pathway: UMP from orotate
Step 1 of 2: orotate phosphoribosyltransferase (EC 2.4.2.10). Genes: pyrE (Lsan_2539, A0A0W0YKM5)
  orotidine 5'-phosphate + diphosphate = orotate + 5-phospho-alpha-D-ribose 1-diphosphate [RHEA:10380]
Step 2 of 2: orotidine-5'-phosphate decarboxylase (EC 4.1.1.23). Genes: pyrF (Lsan_0005, A0A0W0ZNA9)
  orotidine 5'-phosphate + H(+) = UMP + CO2 [RHEA:11596]
